RNA biosynthesis > RNA polymerase II-dependent transcription > RNA polymerase-II assembly and nuclear import > nuclear import factor (GPN2/QQT1)
Cardamine hirsuta, MapMan bin assignment (PLAZA 5.0)

Identifier: 15.3.1.4
Parent bin: RNA biosynthesis > RNA polymerase II-dependent transcription > RNA polymerase-II assembly and nuclear import

Genes assigned to this bin (1):
- CARHR191160
